Organism: Zostera marina
Source: MapMan bin assignment (PLAZA 5.0)

CNX-CRT cycle (5):
Zosma01g06540, Zosma05g08930, Zosma03g15330, Zosma05g08650, Zosma01g06530

UDP-glucose glycoprotein glucosyltransferase (1):
Zosma04g06940

Alpha-1,2 mannosidase (1):
Zosma06g03920

Alpha-1,2 exomannosidase (2):
Zosma03g04180, Zosma03g04590

MapMan bin: Protein homeostasis > protein quality control > ER Quality Control (ERQC) machinery > calnexin/calreticulin chaperone system
Identifier: 19.1.1.1
Parent bin: Protein homeostasis > protein quality control > ER Quality Control (ERQC) machinery
Child terms with annotated genes: Protein homeostasis > protein quality control > ER Quality Control (ERQC) machinery > calnexin/calreticulin chaperone system > CNX-CRT cycle (5); Protein homeostasis > protein quality control > ER Quality Control (ERQC) machinery > calnexin/calreticulin chaperone system > UDP-glucose glycoprotein glucosyltransferase (UGGT) (1); Protein homeostasis > protein quality control > ER Quality Control (ERQC) machinery > calnexin/calreticulin chaperone system > alpha-1,2 mannosidase (MNS) (1); Protein homeostasis > protein quality control > ER Quality Control (ERQC) machinery > calnexin/calreticulin chaperone system > alpha-1,2 exomannosidase (MNL) (2)
